EMBL GEMs Eubacterium xylanophilum ATCC 35991: Exchange and demand reactions
Organism: Eubacterium xylanophilum ATCC 35991
134 reactions.

Boundary reactions, extracellular space, both ways: D-Glucose; H2O; 2-Dehydro-D-gluconate; H+; 2-Phosphoglycolate; L-Leucine; L-alanine-D-glutamate-meso-2,6-diaminoheptanedioate; 4-Aminobenzoate; 4-Hydroxy-L-threonine; Chloride; L-Arabinose; L Arabinitol; Acetaldehyde; Acetate; Phosphate; Ammonium; Adenine; Agmatine; D-Alanyl-D-alanine; L-Cysteine; D-Alanine; L-Arginine; Cys-Gly; Maltose; Amylose (n=300 repeat units, alpha-1,4-glc); N-Acetyl-D-glucosamine(anhydrous)N-Acetylmuramic acid; D Arabinose; Fe3+; L-Lysine; Ornithine; L-Aspartate; Potassium; L-Proline; Cellobiose; Methanol; Butyrate (n-C4:0); Benzoate; Calcium; 1,5-Diaminopentane; Citrate; Magnesium; Mn2+; Co2+; Zinc; Succinate; Formate; CO2; Cytosine; Cu2+; O2; L-Glutamate; Decanoate (n-C10:0); Phosphoethanolamine KDO(2)-lipid (A); D-Galacturonate; Ethanolamine; Ethanol; H2; Fe2+; D-Fructose; D-Galactose; Galactitol; Reduced glutathione; D-Gluconate; D-Glucuronate; Beta-1,3/1,4-glucan (Barley, n=6, Glc beta1->3,4 Glc); Beta-1,3/1,4-glucan (Barley, n=4, Glc beta1->3,4 Glc); Glycolate; Glycogen (n=1500 repeat units) (glc alpha 1,4/6 glc); Glycerol; Guanosine; Oxidized glutathione; Hydrogen peroxide; Guanine; Hydrogen sulfide; 3-hydroxycinnamic acid; 4-Hydroxyphenylacetate; Hypoxanthine; Hexanoate (n-C6:0); Indole 3 acetaldehyde; L-Isoleucine; Alpha L Arabinan; Lactose; L-Lactate; Laminaribiose; Maltopentaose; D-Mannose 6-phosphate; Two linked disacharide pentapeptide murein units (uncrosslinked, middle of chain); Two disacharide linked murein units, pentapeptide crosslinked tetrapeptide (A2pm->D-ala) (middle of chain); Two disacharide linked murein units, pentapeptide corsslinked tripeptide (A2pm->A2pm) (middle of chain); Three linked disacharide pentapeptide murein units (uncrosslinked, middle of chain); Three disacharide linked murein units (pentapeptide crosslinked tetrapeptide (A2pm->D-ala) tetrapeptide corsslinked tetrapeptide (A2pm->D-ala)) (middle of chain); Two disacharide linked murein units, tetrapeptide corsslinked tetrapeptide (A2pm->D-ala) (middle of chain); Three disacharide linked murein units (tetrapeptide crosslinked tetrapeptide (A2pm->D-ala) & tetrapeptide corsslinked tetrapeptide (A2pm->D-ala)) (middle of chain); Two linked disacharide pentapeptide and tetrapeptide murein units (uncrosslinked, middle of chain); Two linked disacharide tetrapeptide murein units (uncrosslinked, middle of chain); Two linked disacharide tetrapeptide and tripeptide murein units (uncrosslinked, middle of chain); Two linked disacharide pentapeptide and tripeptide murein units (uncrosslinked, middle of chain); Melibiose; Molybdate; Undecaprenyl-diphospho-N-acetylmuramoyl-(N-acetylglucosamine)-L-ala-D-glu-meso-2,6-diaminopimeloyl-D-ala-D-ala; Undecaprenyl diphosphate; Nitrogen; Nitrite; Nitrate; Undecaprenyl diphosphate galactose-rhamnose-mannose-abequose-acetyl; Octanoate (n-C8:0); Phenylacetic acid; Phthiocerol dimycocerosate A (Mtb); Propionate (n-C3:0); Putrescine; Pyridoxine; Pyruvate; Sulfate; L-Valine; Ribitol; Sulfite; L Sorbose; Sulfur; Toluene; Thiosulfate; Tetradecenoate (n-C14:1); Undecaprenyl phosphate; Xanthosine; Xylan (12 backbone units, 3 glcur side chain); Xylan (4 backbone units, 1 glcur side chain); Xylan (8 backbone units, 2 glcur side chain); Xylotriose; Xylobiose; L-Xylulose.

Boundary reactions, cytosol, leaves the system: 4-Hydroxy-benzyl alcohol; 5'-deoxyribose; 4-hydroxy-5-methyl-3(2H)-furanone; Lipoate (protein bound); Molybdate.